Clusters of the STRING functional association network
Organism: Juglans regia

Mixed, incl. Ribosome associated membrane protein RAMP4, and Stamen morphogenesis: LOC108983736, LOC109001382, LOC109006826, LOC109010065, LOC109018558
Mixed, incl. Calcium-dependent channel, 7TM region, putative phosphate, and Late exocytosis, associated with Golgi transport: LOC108979815, LOC108985994, LOC108998072, LOC109001147, LOC109001145, LOC109005467, LOC109005553, LOC109006095, LOC109007694, LOC109013470
Mixed, incl. Calcium-dependent channel, 7TM region, putative phosphate: LOC108979815, LOC108985994, LOC109001147, LOC109007694, LOC109013470
Mixed, incl. Exine, and X-domain of DnaJ-containing: LOC108998574, LOC109004718, LOC109008781, LOC109009528, LOC109013344, LOC109014432
Mixed, incl. Ferritin-like domain, and N6-(Delta2-isopentenyl)-adenosine 5-monophosphate phosphoribohydrolase activity: LOC108981447, LOC108982057, LOC108984120, LOC108986027, LOC108986118, LOC108991857, LOC108999524, LOC109004939, LOC109007042, LOC109010587, LOC109011382, LOC109013245, LOC109017704, LOC109019744, LOC109021804
Mixed, incl. Ferritin-like domain, and N6-(Delta2-isopentenyl)-adenosine 5-monophosphate phosphoribohydrolase activity: LOC108984120, LOC108986118, LOC108991857, LOC108999524, LOC109004939, LOC109007042, LOC109010587, LOC109017704, LOC109019744, LOC109021804
Ferritin-like domain, and Peptide N-acetyl-beta-D-glucosaminyl asparaginase amidase A: LOC108984120, LOC108991857, LOC109004939, LOC109017704, LOC109019744
N6-(Delta2-isopentenyl)-adenosine 5-monophosphate phosphoribohydrolase activity, and ELO family, conserved site: LOC108986118, LOC108999524, LOC109007042, LOC109010587, LOC109021804
Mixed, incl. Fascin, and Carbonic anhydrase, alpha-class: LOC108981447, LOC108982057, LOC108986027, LOC109011382, LOC109013245
Mixed, incl. Plant protein of unknown function, and Kunitz inhibitor STI-like superfamily: LOC108980356, LOC108980531, LOC108981185, LOC108981555, LOC108981638, LOC108983109, LOC108983235, LOC108984159, LOC108987102, LOC108988005, LOC108988390, LOC108988413, LOC108988556, LOC108989247, LOC108989773, LOC108993231, LOC108994862, LOC108995154, LOC108996838, LOC108997756, LOC108999334, LOC108999347, LOC109001865, LOC109004838, LOC109005122, LOC109007849, LOC109008406, LOC109008405, LOC109008544, LOC109009887, LOC109010663, LOC109011199, LOC109011739, LOC109011731, LOC109012055, LOC109013277, LOC109016175, LOC109017447, LOC109019614
Mostly uncharacterized, incl. BURP domain, and LETM1/MDM38-like: LOC108981185, LOC108981555, LOC108983109, LOC108984159, LOC108987102, LOC108988005, LOC108988413, LOC108989247, LOC108993231, LOC108994862, LOC108995154, LOC108997756, LOC108999334, LOC109001865, LOC109004838, LOC109007849, LOC109009887, LOC109010663, LOC109011199, LOC109011731, LOC109012055, LOC109013277, LOC109016175, LOC109017447, LOC109019614
Mostly uncharacterized, incl. LETM1/MDM38-like, and Multicellular organism growth: LOC108981555, LOC108983109, LOC108984159, LOC108988005, LOC108988413, LOC108989247, LOC108993231, LOC108994862, LOC108995154, LOC108997756, LOC109001865, LOC109004838, LOC109007849, LOC109010663, LOC109011199, LOC109013277, LOC109016175, LOC109017447
Mostly uncharacterized, incl. LETM1/MDM38-like, and Multicellular organism growth: LOC108984159, LOC108988005, LOC108994862, LOC108995154, LOC108997756, LOC109001865, LOC109007849, LOC109010663, LOC109011199, LOC109013277, LOC109016175, LOC109017447
Mixed, incl. LETM1/MDM38-like, and Multicellular organism growth: LOC108988005, LOC108994862, LOC108995154, LOC108997756, LOC109001865, LOC109007849, LOC109013277
Mixed, incl. BURP domain-containing protein, and Kunitz inhibitor STI-like superfamily: LOC108987102, LOC108999334, LOC109009887, LOC109011731, LOC109012055
Mixed, incl. AtC3H46-like, RNA recognition motif, and Ino80 complex: LOC108980356, LOC108980531, LOC108981638, LOC108983235, LOC108988390, LOC108988556, LOC108989773, LOC108996838, LOC108999347, LOC109005122, LOC109008405
Ino80 complex, and Protein of unknown function DUF247, plant: LOC108980531, LOC108983235, LOC108988390, LOC108996838, LOC108999347
Mixed, incl. GRAS domain family, and Alginate lyase: LOC108979120, LOC108979125, LOC108980261, LOC108980611, LOC108981635, LOC108981690, LOC108982725, LOC108984475, LOC108985547, LOC108985950, LOC108988310, LOC108988929, LOC108988965, LOC108990876, LOC108992793, LOC108992942, LOC108995803, LOC108997969, LOC108998257, LOC109001258, LOC109001324, LOC109001352, LOC109001981, LOC109002094, LOC109002097, LOC109003186, LOC109004465, LOC109006196, LOC109006231, LOC109007308, LOC109007816, LOC109008465, LOC109011446, LOC109016481, LOC109017298, LOC109018294, LOC109018293, LOC109020637, LOC109021237, LOC109022230
Mostly uncharacterized, incl. Mo-molybdopterin cofactor sulfurase activity, and Response to symbiotic fungus: LOC108979120, LOC108980261, LOC108980611, LOC108981635, LOC108985547, LOC108985950, LOC108988310, LOC108988929, LOC108988965, LOC108995803, LOC108998257, LOC109001258, LOC109001981, LOC109002094, LOC109002097, LOC109003186, LOC109006196, LOC109006231, LOC109017298, LOC109020637, LOC109022230
Mixed, incl. Response to symbiotic fungus, and Catalase superfamily: LOC108980261, LOC108985547, LOC108985950, LOC108988310, LOC109001258, LOC109001981, LOC109002094, LOC109002097, LOC109003186, LOC109006196, LOC109006231, LOC109017298, LOC109022230
Mixed, incl. Mo-molybdopterin cofactor sulfurase activity, and Response to symbiotic fungus: LOC108980261, LOC109001258, LOC109003186, LOC109006231, LOC109017298
Mixed, incl. Protein of unknown function DUF247, plant, and Plant lipid transfer protein / seed storage protein / trypsin-alpha amylase inhibitor domain family: LOC108980611, LOC108981635, LOC108988929, LOC108988965, LOC108998257, LOC109020637
Mostly uncharacterized, incl. Alginate lyase, and Peroxiredoxin-like 2A/B/C: LOC108979125, LOC108981690, LOC108984475, LOC108990876, LOC108992793, LOC108997969, LOC109001352, LOC109004465, LOC109007308, LOC109007816, LOC109008465, LOC109011446, LOC109016481, LOC109018294, LOC109018293, LOC109021237
Protein of unknown function DUF677, and Ubiquitin conjugating enzyme activity: LOC108981690, LOC109007308, LOC109011446, LOC109016481, LOC109021237
Mixed, incl. Peroxiredoxin-like 2A/B/C, and Alginate lyase: LOC108979125, LOC108984475, LOC108992793, LOC108997969, LOC109004465, LOC109008465, LOC109018294, LOC109018293
Mixed, incl. miRNA catabolic process, and RNA polymerase II complex binding: LOC108997956, LOC109002282, LOC109004840, LOC109007039, LOC109007581, LOC109012232, LOC109018114, LOC109019276, LOC109020981, LOC109020978
PADRE domain, and Plant protein of unknown function: LOC109004840, LOC109007039, LOC109007581, LOC109020981, LOC109020978
Mixed, incl. GRAS domain family, and Dirigent-like protein: LOC108980076, LOC108981380, LOC108981643, LOC108982314, LOC108982777, LOC108982798, LOC108983378, LOC108985570, LOC108986622, LOC108986680, LOC108986971, LOC108987540, LOC108987835, LOC108989403, LOC108989561, LOC108989802, LOC108990469, LOC108993105, LOC108995704, LOC108995938, LOC108996148, LOC108996308, LOC108997964, LOC108998214, LOC109000746, LOC109001636, LOC109001839, LOC109006706, LOC109007523, LOC109011176, LOC109011259, LOC109011633, LOC109014309, LOC109014329, LOC109014508, LOC109015960, LOC109017232, LOC109019060, LOC109019251, LOC109019295, LOC109021442
Mostly uncharacterized, incl. Kiwellin-like, and Phosphate acyltransferases: LOC108981380, LOC108981643, LOC108982798, LOC108983378, LOC108986622, LOC108987540, LOC108989403, LOC108989561, LOC108989802, LOC108990469, LOC108995704, LOC108995938, LOC108996308, LOC108997964, LOC108998214, LOC109000746, LOC109001636, LOC109001839, LOC109006706, LOC109007523, LOC109011176, LOC109011633, LOC109014309, LOC109014329, LOC109014508, LOC109019060, LOC109019251, LOC109019295, LOC109021442
Mixed, incl. Haloacid dehalogenase-like hydrolase, and Dirigent-like protein: LOC108981643, LOC108982798, LOC108987540, LOC108989403, LOC108989561, LOC108989802, LOC108990469, LOC108995938, LOC108997964, LOC109011176, LOC109011633, LOC109014309, LOC109019251, LOC109019295
Mixed, incl. Haloacid dehalogenase-like hydrolase, and Dirigent protein: LOC108981643, LOC108987540, LOC108989403, LOC108989561, LOC108989802, LOC108995938, LOC109011633, LOC109014309
Mixed, incl. Kiwellin-like, and Detection of phosphate ion: LOC108981380, LOC108983378, LOC108986622, LOC108996308, LOC109000746, LOC109001636, LOC109001839, LOC109006706, LOC109007523, LOC109014329, LOC109014508, LOC109019060, LOC109021442
Mixed, incl. Transcription factor TGA like domain, and Kiwellin-like: LOC108983378, LOC108986622, LOC108996308, LOC109001636, LOC109007523, LOC109014329, LOC109021442
Mixed, incl. Detection of phosphate ion, and Kiwellin-like: LOC108981380, LOC109000746, LOC109001839, LOC109006706, LOC109014508, LOC109019060
Mixed, incl. GRAS domain family, and Kelch: LOC108980076, LOC108982314, LOC108982777, LOC108985570, LOC108986680, LOC108986971, LOC108987835, LOC108993105, LOC108996148, LOC109011259, LOC109015960, LOC109017232
Mixed, incl. Kelch, and Mlo family: LOC108980076, LOC108982777, LOC108985570, LOC108986971, LOC109011259, LOC109015960
GRAS domain family, and Dirigent protein: LOC108982314, LOC108986680, LOC108987835, LOC108993105, LOC108996148, LOC109017232
Mostly uncharacterized, incl. Phytocyanin, and E3 ubiquitin-protein ligase BAH1: LOC108979226, LOC108980054, LOC108980874, LOC108981654, LOC108981717, LOC108984157, LOC108984156, LOC108985113, LOC108985269, LOC108987541, LOC108989794, LOC108990678, LOC108990838, LOC108990849, LOC108991718, LOC108992208, LOC108992846, LOC108993913, LOC108994444, LOC108994857, LOC108998251, LOC108999196, LOC109001873, LOC109004424, LOC109005268, LOC109006484, LOC109006482, LOC109006483, LOC109008458, LOC109009699, LOC109010606, LOC109010778, LOC109011964, LOC109013225, LOC109013276, LOC109013720, LOC109014330, LOC109014510, LOC109014509, LOC109014947, LOC109017405, LOC109020878, LOC109022325
Mostly uncharacterized, incl. Regulation of asymmetric cell division, and Phytocyanin: LOC108979226, LOC108980054, LOC108980874, LOC108981654, LOC108981717, LOC108984157, LOC108984156, LOC108985113, LOC108985269, LOC108987541, LOC108989794, LOC108990678, LOC108990838, LOC108990849, LOC108991718, LOC108992208, LOC108993913, LOC108994444, LOC108994857, LOC108998251, LOC109005268, LOC109008458, LOC109009699, LOC109010606, LOC109010778, LOC109013225, LOC109013276, LOC109014330, LOC109014510, LOC109014947, LOC109017405, LOC109022325
Mitochondrial calcium ion transport: LOC108979230, LOC108982624, LOC108982723, LOC108982844, LOC108983779, LOC108984983, LOC108986799, LOC108986998, LOC108987405, LOC108988629, LOC108989174, LOC108989798, LOC108992211, LOC108992812, LOC108995371, LOC108996326, LOC108996614, LOC108996638, LOC108997498, LOC108999215, LOC109000372, LOC109001890, LOC109002587, LOC109002588, LOC109003546, LOC109004104, LOC109004342, LOC109004908, LOC109006808, LOC109006807, LOC109007514, LOC109007642, LOC109008867, LOC109010119, LOC109010189, LOC109010382, LOC109011253, LOC109011771, LOC109012305, LOC109012399, LOC109013007, LOC109015000, LOC109015495, LOC109017124, LOC109017630, LOC109019649, LOC109019739, LOC109020080, LOC109020345, LOC109020493, LOC109020566
